Pyridoxal 5'-phosphate biosynthesis in Treponema peruense

Class: Cofactor biosynthesis. Proteins placed by automatic annotation (unreviewed entries).

Member: pyridoxal 5'-phosphate synthase (glutamine hydrolyzing) (EC 4.3.3.6). Genes: pdxS (IWA51_10890, A0A7T3V4S5)
  aldehydo-D-ribose 5-phosphate + D-glyceraldehyde 3-phosphate + L-glutamine = pyridoxal 5'-phosphate + L-glutamate + phosphate + 3 H2O + H(+) [RHEA:31507]
Member: pyridoxal 5'-phosphate synthase (glutamine hydrolyzing) (EC 4.3.3.6); glutaminase (EC 3.5.1.2). Genes: pdxT (IWA51_10885, A0A7T3V4K9)
  aldehydo-D-ribose 5-phosphate + D-glyceraldehyde 3-phosphate + L-glutamine = pyridoxal 5'-phosphate + L-glutamate + phosphate + 3 H2O + H(+) [RHEA:31507]
  L-glutamine + H2O = L-glutamate + NH4(+) [RHEA:15889]
